# Protein homeostasis > protein quality control > Hsp90 chaperone system

Organism: Zea mays
Source: MapMan bin assignment (MapMan store resource 537)

Protein homeostasis > protein quality control > Hsp90 chaperone system > chaperone (Hsp90) (12):
- LOC100196928 (heat shock protein HSP82)
- LOC100272368 (uncharacterized LOC100272368)
- LOC100279926 (uncharacterized LOC100279926)
- LOC100279992 (uncharacterized LOC100279992)
- LOC100285108 (uncharacterized LOC100285108)
- LOC100286003 (uncharacterized LOC100286003)
- LOC100383793 (uncharacterized LOC100383793)
- LOC100384473 (uncharacterized LOC100384473)
- LOC100384478 (uncharacterized LOC100384478)
- LOC103629136 (heat shock protein 90-6, mitochondrial)
- LOC103635538 (endoplasmin homolog)
- LOC103647533 (heat shock protein 81-1)

Protein homeostasis > protein quality control > Hsp90 chaperone system > Hsp90-co-chaperone (P23) (4):
- LOC100282216 (prostaglandin E synthase 3)
- LOC100282592 (uncharacterized LOC100282592)
- LOC100282649 (uncharacterized LOC100282649)
- LOC100856929 (co-chaperone protein SBA1)

Protein homeostasis > protein quality control > Hsp90 chaperone system > Hsp90-co-chaperone (SGT1) (2):
- LOC100282745 (uncharacterized LOC100282745)
- LOC103636097 (protein SGT1 homolog)

Protein homeostasis > protein quality control > Hsp90 chaperone system > Hsp90/Hsp70-co-chaperone (HOP) (5):
LOC100501647, Zm00001d018331, LOC100272917, LOC100285569, LOC103639761

Identifier: 19.1.6
Parent bin: Protein homeostasis > protein quality control
Child terms with annotated genes: Protein homeostasis > protein quality control > Hsp90 chaperone system > chaperone (Hsp90) (12); Protein homeostasis > protein quality control > Hsp90 chaperone system > Hsp90-co-chaperone (P23) (4); Protein homeostasis > protein quality control > Hsp90 chaperone system > Hsp90-co-chaperone (SGT1) (2); Protein homeostasis > protein quality control > Hsp90 chaperone system > Hsp90/Hsp70-co-chaperone (HOP) (5)
